MapMan bin: Protein biosynthesis > organelle machinery > plastidial ribosome > small ribosomal subunit proteome > component psRPS5
Species: Chenopodium quinoa
Database: MapMan bin assignment (PLAZA 5.0)
Identifier: 17.7.2.2.5
Parent bin: Protein biosynthesis > organelle machinery > plastidial ribosome > small ribosomal subunit proteome

Genes assigned to this bin (2):
- LOC110693634 (30S ribosomal protein S5, chloroplastic)
- LOC110706926 (30S ribosomal protein S5, chloroplastic-like)
